Protoheme biosynthesis in Bradyrhizobium commune

Class: Porphyrin-containing compound metabolism. Proteins placed by automatic annotation (unreviewed entries).

Sub-pathway: protoheme from protoporphyrin-IX
Step 1 of 1: protoporphyrin ferrochelatase (EC 4.98.1.1); coproporphyrin ferrochelatase (EC 4.99.1.9). Genes: hemH (IC761_32555, A0A7S9GZP8)
  heme b + 2 H(+) = protoporphyrin IX + Fe(2+) [RHEA:22584]
  Fe-coproporphyrin III + 2 H(+) = coproporphyrin III + Fe(2+) [RHEA:49572]
